Cell cycle organisation > mitosis and meiosis > chromatin condensation > condensin II complex > component CAP-G2
Oryza sativa ssp. japonica, MapMan bin assignment (PLAZA 5.0)

Identifier: 13.3.1.3.2
Parent bin: Cell cycle organisation > mitosis and meiosis > chromatin condensation > condensin II complex

Genes assigned to this bin (1):
- LOC9270983 (uncharacterized LOC9270983)
